Thyroid hormone biosynthesis in Cercocebus atys

Class: Hormone biosynthesis. Proteins placed by automatic annotation (unreviewed entries).

Member: NAD(P)H oxidase (H2O2-forming) (EC 1.6.3.1). Genes: ENSCATG00000038120.1 (A0A2K5MX86), ENSCATG00000039528.1 (A0A2K5N6B6)
  NADPH + O2 + H(+) = H2O2 + NADP(+) [RHEA:11260]
  NADH + O2 + H(+) = H2O2 + NAD(+) [RHEA:11264]
Member: NAD(P)H oxidase (H2O2-forming) (EC 1.6.3.1). Genes: ENSCATG00000038120.1 (A0A2K5MXP6), ENSCATG00000039528.1 (A0A2K5N6B0)
  NADH + O2 + H(+) = H2O2 + NAD(+) [RHEA:11264]
  NADPH + O2 + H(+) = H2O2 + NADP(+) [RHEA:11260]
Member: iodide peroxidase (EC 1.11.1.8). Genes: ENSCATG00000043652.1 (A0A2K5NXJ8)
  [thyroglobulin]-3-iodo-L-tyrosine + iodide + H2O2 + H(+) = [thyroglobulin]-3,5-diiodo-L-tyrosine + 2 H2O [RHEA:48960]
  [thyroglobulin]-3-iodo-L-tyrosine + [thyroglobulin]-3,5-diiodo-L-tyrosine + H2O2 = [thyroglobulin]-3,3',5-triiodo-L-thyronine + [thyroglobulin]-dehydroalanine + 2 H2O [RHEA:48968]
  2 iodide + H2O2 + 2 H(+) = diiodine + 2 H2O [RHEA:23336]
  [thyroglobulin]-L-tyrosine + iodide + H2O2 + H(+) = [thyroglobulin]-3-iodo-L-tyrosine + 2 H2O [RHEA:48956]
  2 [thyroglobulin]-3,5-diiodo-L-tyrosine + H2O2 = [thyroglobulin]-L-thyroxine + [thyroglobulin]-dehydroalanine + 2 H2O [RHEA:48964]
Member: iodide peroxidase (EC 1.11.1.8). Genes: ENSCATG00000043652.1 (A0A2K5NXG3)
  [thyroglobulin]-3-iodo-L-tyrosine + [thyroglobulin]-3,5-diiodo-L-tyrosine + H2O2 = [thyroglobulin]-3,3',5-triiodo-L-thyronine + [thyroglobulin]-dehydroalanine + 2 H2O [RHEA:48968]
  2 iodide + H2O2 + 2 H(+) = diiodine + 2 H2O [RHEA:23336]
  2 [thyroglobulin]-3,5-diiodo-L-tyrosine + H2O2 = [thyroglobulin]-L-thyroxine + [thyroglobulin]-dehydroalanine + 2 H2O [RHEA:48964]
  [thyroglobulin]-3-iodo-L-tyrosine + iodide + H2O2 + H(+) = [thyroglobulin]-3,5-diiodo-L-tyrosine + 2 H2O [RHEA:48960]
  [thyroglobulin]-L-tyrosine + iodide + H2O2 + H(+) = [thyroglobulin]-3-iodo-L-tyrosine + 2 H2O [RHEA:48956]
